Organism: Prolemur simus. Proteins placed by automatic annotation (unreviewed entries).

Member: 1-acylglycerophosphocholine O-acyltransferase (EC 2.3.1.23); 1-acylglycerol-3-phosphate O-acyltransferase (EC 2.3.1.51); 1-alkylglycerophosphocholine O-acetyltransferase (EC 2.3.1.67); plasmalogen synthase (EC 2.3.1.25). Genes: LPCAT2 (A0A8C8ZDG0)
  a 1-acyl-sn-glycero-3-phosphocholine + an acyl-CoA = a 1,2-diacyl-sn-glycero-3-phosphocholine + CoA [RHEA:12937]
  1-hexadecanoyl-sn-glycero-3-phosphocholine + (9Z)-octadecenoyl-CoA = 1-hexadecanoyl-2-(9Z-octadecenoyl)-sn-glycero-3-phosphocholine + CoA [RHEA:35991]
  a 1-acyl-sn-glycero-3-phosphate + an acyl-CoA = a 1,2-diacyl-sn-glycero-3-phosphate + CoA [RHEA:19709]
  a 1-O-alkyl-sn-glycero-3-phosphocholine + acetyl-CoA = a 1-O-alkyl-2-acetyl-sn-glycero-3-phosphocholine + CoA [RHEA:18461]
  a 1-O-(1Z-alkenyl)-sn-glycero-3-phosphocholine + an acyl-CoA = a 1-O-(1Z-alkenyl)-2-acyl-sn-glycero-3-phosphocholine + CoA [RHEA:10344]
  1-O-hexadecyl-sn-glycero-3-phosphocholine + acetyl-CoA = 1-O-hexadecyl-2-acetyl-sn-glycero-3-phosphocholine + CoA [RHEA:37719]
  1-hexadecanoyl-sn-glycero-3-phosphocholine + acetyl-CoA = 1-hexadecanoyl-2-acetyl-sn-glycero-3-phosphocholine + CoA [RHEA:37703]
  1-hexadecanoyl-sn-glycero-3-phosphate + (9Z)-octadecenoyl-CoA = 1-hexadecanoyl-2-(9Z-octadecenoyl)-sn-glycero-3-phosphate + CoA [RHEA:33187]
  1-(9Z-octadecenoyl)-sn-glycero-3-phosphate + (9Z)-octadecenoyl-CoA = 1,2-di-(9Z-octadecenoyl)-sn-glycero-3-phosphate + CoA [RHEA:37131]
  nonadecanoyl-CoA + 1-(9Z-octadecenoyl)-sn-glycero-3-phosphate = 1-(9Z)-octadecenoyl-2-nonadecanoyl-sn-glycero-3-phosphate + CoA [RHEA:37595]
  1-octadecanoyl-sn-glycero-3-phosphate + (9Z)-octadecenoyl-CoA = 1-octadecanoyl-2-(9Z-octadecenoyl)-sn-glycero-3-phosphate + CoA [RHEA:37163]
  1-heptadecanoyl-sn-glycero-3-phosphate + (9Z)-octadecenoyl-CoA = 1-heptadecanoyl-2-(9Z)-octadecenoyl-sn-glycero-3-phosphate + CoA [RHEA:37151]
  1-O-octadecyl-sn-glycero-3-phosphocholine + (5Z,8Z,11Z,14Z)-eicosatetraenoyl-CoA = 1-O-octadecyl-2-(5Z,8Z,11Z,14Z)-eicosatetraenoyl-sn-glycero-3-phosphocholine + CoA [RHEA:37747]
  1-(9Z-octadecenoyl)-sn-glycero-3-phosphate + (9Z,12Z)-octadecadienoyl-CoA = 1-(9Z)-octadecenoyl-2-(9Z,12Z)-octadecadienoyl-sn-glycero-3-phosphate + CoA [RHEA:37159]
  1-O-octadecyl-sn-glycero-3-phosphocholine + acetyl-CoA = 1-O-octadecyl-2-acetyl-sn-glycero-3-phosphocholine + CoA [RHEA:37699]
  1-(9Z-octadecenoyl)-sn-glycero-3-phosphate + hexadecanoyl-CoA = 1-(9Z)-octadecenoyl-2-hexadecanoyl-sn-glycero-3-phosphate + CoA [RHEA:37143]
  heptadecanoyl-CoA + 1-(9Z-octadecenoyl)-sn-glycero-3-phosphate = 1-(9Z)-octadecenoyl-2-heptadecanoyl-sn-glycero-3-phosphate + CoA [RHEA:37155]
  1-(9Z-octadecenoyl)-sn-glycero-3-phosphate + tetradecanoyl-CoA = 1-(9Z)-octadecenoyl-2-tetradecanoyl-sn-glycero-3-phosphate + CoA [RHEA:37171]
  pentadecanoyl-CoA + 1-(9Z-octadecenoyl)-sn-glycero-3-phosphate = 1-(9Z)-octadecenoyl-2-pentadecanoyl-sn-glycero-3-phosphate + CoA [RHEA:37175]
  1-octadecanoyl-sn-glycero-3-phosphocholine + acetyl-CoA = 1-octadecanoyl-2-acetyl-sn-glycero-3-phosphocholine + CoA [RHEA:37707]
  a 1-O-(1Z-alkenyl)-sn-glycero-3-phosphocholine + acetyl-CoA = 1-O-(1Z)-alkenyl-2-acetyl-sn-glycero-3-phosphocholine + CoA [RHEA:37711]
Member: 1-acylglycerophosphocholine O-acyltransferase (EC 2.3.1.23); 1-acylglycerol-3-phosphate O-acyltransferase (EC 2.3.1.51); 1-alkylglycerophosphocholine O-acetyltransferase (EC 2.3.1.67); plasmalogen synthase (EC 2.3.1.25). Genes: LPCAT2 (A0A8C8ZIW3)
  a 1-acyl-sn-glycero-3-phosphocholine + an acyl-CoA = a 1,2-diacyl-sn-glycero-3-phosphocholine + CoA [RHEA:12937]
  1-hexadecanoyl-sn-glycero-3-phosphocholine + (9Z)-octadecenoyl-CoA = 1-hexadecanoyl-2-(9Z-octadecenoyl)-sn-glycero-3-phosphocholine + CoA [RHEA:35991]
  a 1-acyl-sn-glycero-3-phosphate + an acyl-CoA = a 1,2-diacyl-sn-glycero-3-phosphate + CoA [RHEA:19709]
  a 1-O-alkyl-sn-glycero-3-phosphocholine + acetyl-CoA = a 1-O-alkyl-2-acetyl-sn-glycero-3-phosphocholine + CoA [RHEA:18461]
  1-O-hexadecyl-sn-glycero-3-phosphocholine + acetyl-CoA = 1-O-hexadecyl-2-acetyl-sn-glycero-3-phosphocholine + CoA [RHEA:37719]
  1-hexadecanoyl-sn-glycero-3-phosphocholine + acetyl-CoA = 1-hexadecanoyl-2-acetyl-sn-glycero-3-phosphocholine + CoA [RHEA:37703]
  a 1-O-(1Z-alkenyl)-sn-glycero-3-phosphocholine + an acyl-CoA = a 1-O-(1Z-alkenyl)-2-acyl-sn-glycero-3-phosphocholine + CoA [RHEA:10344]
  1-hexadecanoyl-sn-glycero-3-phosphate + (9Z)-octadecenoyl-CoA = 1-hexadecanoyl-2-(9Z-octadecenoyl)-sn-glycero-3-phosphate + CoA [RHEA:33187]
  1-(9Z-octadecenoyl)-sn-glycero-3-phosphate + (9Z)-octadecenoyl-CoA = 1,2-di-(9Z-octadecenoyl)-sn-glycero-3-phosphate + CoA [RHEA:37131]
  1-(9Z-octadecenoyl)-sn-glycero-3-phosphate + (9Z,12Z)-octadecadienoyl-CoA = 1-(9Z)-octadecenoyl-2-(9Z,12Z)-octadecadienoyl-sn-glycero-3-phosphate + CoA [RHEA:37159]
  1-O-octadecyl-sn-glycero-3-phosphocholine + acetyl-CoA = 1-O-octadecyl-2-acetyl-sn-glycero-3-phosphocholine + CoA [RHEA:37699]
  1-O-octadecyl-sn-glycero-3-phosphocholine + (5Z,8Z,11Z,14Z)-eicosatetraenoyl-CoA = 1-O-octadecyl-2-(5Z,8Z,11Z,14Z)-eicosatetraenoyl-sn-glycero-3-phosphocholine + CoA [RHEA:37747]
  pentadecanoyl-CoA + 1-(9Z-octadecenoyl)-sn-glycero-3-phosphate = 1-(9Z)-octadecenoyl-2-pentadecanoyl-sn-glycero-3-phosphate + CoA [RHEA:37175]
  1-octadecanoyl-sn-glycero-3-phosphate + (9Z)-octadecenoyl-CoA = 1-octadecanoyl-2-(9Z-octadecenoyl)-sn-glycero-3-phosphate + CoA [RHEA:37163]
  nonadecanoyl-CoA + 1-(9Z-octadecenoyl)-sn-glycero-3-phosphate = 1-(9Z)-octadecenoyl-2-nonadecanoyl-sn-glycero-3-phosphate + CoA [RHEA:37595]
  1-octadecanoyl-sn-glycero-3-phosphocholine + acetyl-CoA = 1-octadecanoyl-2-acetyl-sn-glycero-3-phosphocholine + CoA [RHEA:37707]
  1-(9Z-octadecenoyl)-sn-glycero-3-phosphate + hexadecanoyl-CoA = 1-(9Z)-octadecenoyl-2-hexadecanoyl-sn-glycero-3-phosphate + CoA [RHEA:37143]
  heptadecanoyl-CoA + 1-(9Z-octadecenoyl)-sn-glycero-3-phosphate = 1-(9Z)-octadecenoyl-2-heptadecanoyl-sn-glycero-3-phosphate + CoA [RHEA:37155]
  1-(9Z-octadecenoyl)-sn-glycero-3-phosphate + tetradecanoyl-CoA = 1-(9Z)-octadecenoyl-2-tetradecanoyl-sn-glycero-3-phosphate + CoA [RHEA:37171]
  1-heptadecanoyl-sn-glycero-3-phosphate + (9Z)-octadecenoyl-CoA = 1-heptadecanoyl-2-(9Z)-octadecenoyl-sn-glycero-3-phosphate + CoA [RHEA:37151]
  a 1-O-(1Z-alkenyl)-sn-glycero-3-phosphocholine + acetyl-CoA = 1-O-(1Z)-alkenyl-2-acetyl-sn-glycero-3-phosphocholine + CoA [RHEA:37711]
Member: 1-acylglycerophosphocholine O-acyltransferase (EC 2.3.1.23); 1-acylglycerol-3-phosphate O-acyltransferase (EC 2.3.1.51); 1-alkylglycerophosphocholine O-acetyltransferase (EC 2.3.1.67); plasmalogen synthase (EC 2.3.1.25). Genes: LPCAT1 (A0A8C8Z9Q6)
  a 1-acyl-sn-glycero-3-phosphocholine + an acyl-CoA = a 1,2-diacyl-sn-glycero-3-phosphocholine + CoA [RHEA:12937]
  1-hexadecanoyl-sn-glycero-3-phosphocholine + (9Z)-octadecenoyl-CoA = 1-hexadecanoyl-2-(9Z-octadecenoyl)-sn-glycero-3-phosphocholine + CoA [RHEA:35991]
  a 1-acyl-sn-glycero-3-phosphate + an acyl-CoA = a 1,2-diacyl-sn-glycero-3-phosphate + CoA [RHEA:19709]
  (9Z,12Z)-octadecadienoyl-CoA + 1-hexadecanoyl-sn-glycero-3-phosphocholine = 1-hexadecanoyl-2-(9Z,12Z-octadecadienoyl)-sn-glycero-3-phosphocholine + CoA [RHEA:35995]
  a 1-O-alkyl-sn-glycero-3-phosphocholine + acetyl-CoA = a 1-O-alkyl-2-acetyl-sn-glycero-3-phosphocholine + CoA [RHEA:18461]
  1-hexadecanoyl-sn-glycero-3-phosphocholine + acetyl-CoA = 1-hexadecanoyl-2-acetyl-sn-glycero-3-phosphocholine + CoA [RHEA:37703]
  1-O-hexadecyl-sn-glycero-3-phosphocholine + acetyl-CoA = 1-O-hexadecyl-2-acetyl-sn-glycero-3-phosphocholine + CoA [RHEA:37719]
  1-(9Z-octadecenoyl)-sn-glycero-3-phosphocholine + hexadecanoyl-CoA = 1-(9Z-octadecenoyl)-2-hexadecanoyl-sn-glycero-3-phosphocholine + CoA [RHEA:37383]
  1-dodecanoyl-sn-glycero-3-phosphocholine + hexadecanoyl-CoA = 1-dodecanoyl-2-hexadecanoyl-sn-glycero-3-phosphocholine + CoA [RHEA:37511]
  1-tetradecanoyl-sn-glycero-3-phosphocholine + hexadecanoyl-CoA = 1-tetradecanoyl-2-hexadecanoyl-sn-glycero-3-phosphocholine + CoA [RHEA:37655]
  dodecanoyl-CoA + 1-hexadecanoyl-sn-glycero-3-phosphocholine = 1-hexadecanoyl-2-dodecanoyl-sn-glycero-3-phosphocholine + CoA [RHEA:37515]
  1-octadecanoyl-sn-glycero-3-phosphocholine + hexadecanoyl-CoA = 1-octadecanoyl-2-hexadecanoyl-sn-glycero-3-phosphocholine + CoA [RHEA:37527]
  a 1-O-(1Z-alkenyl)-sn-glycero-3-phosphocholine + an acyl-CoA = a 1-O-(1Z-alkenyl)-2-acyl-sn-glycero-3-phosphocholine + CoA [RHEA:10344]
  1-hexadecanoyl-sn-glycero-3-phosphocholine + hexadecanoyl-CoA = 1,2-dihexadecanoyl-sn-glycero-3-phosphocholine + CoA [RHEA:35983]
  a 1-acyl-sn-glycero-3-phosphocholine + hexadecanoyl-CoA = 1-acyl-2-hexadecanoyl-sn-glycero-3-phosphocholine + CoA [RHEA:37803]
  (4Z,7Z,10Z,13Z,16Z,19Z)-docosahexaenoyl-CoA + 1-hexadecanoyl-sn-glycero-3-phosphocholine = 1-hexadecanoyl-2-(4Z,7Z,10Z,13Z,16Z,19Z-docosahexaenoyl)-sn-glycero-3-phosphocholine + CoA [RHEA:37475]
  1-acyl-sn-glycero-3-phospho-(1'-sn-glycerol) + an acyl-CoA = a 1,2-diacyl-sn-glycero-3-phospho-(1'-sn-glycerol) + CoA [RHEA:33203]
  decanoyl-CoA + 1-hexadecanoyl-sn-glycero-3-phosphocholine = 1-hexadecanoyl-2-decanoyl-sn-glycero-3-phosphocholine + CoA [RHEA:37863]
  1-eicosanoyl-sn-glycero-3-phosphocholine + hexadecanoyl-CoA = 1-eicosanoyl-2-hexadecanoyl-sn-glycero-3-phosphocholine + CoA [RHEA:37843]
  a 1-O-(1Z-alkenyl)-sn-glycero-3-phosphocholine + hexadecanoyl-CoA = 1-O-(1Z)-alkenyl-2-hexadecanoyl-sn-glycero-3-phosphocholine + CoA [RHEA:37819]
  tetradecanoyl-CoA + 1-hexadecanoyl-sn-glycero-3-phosphocholine = 1-hexadecanoyl-2-tetradecanoyl-sn-glycero-3-phosphocholine + CoA [RHEA:37867]
  eicosanoyl-CoA + 1-hexadecanoyl-sn-glycero-3-phosphocholine = 1-hexadecanoyl-2-eicosanoyl-sn-glycero-3-phosphocholine + CoA [RHEA:43264]
  1-hexadecanoyl-sn-glycero-3-phospho-(1'-sn-glycerol) + hexadecanoyl-CoA = 1,2-dihexadecanoyl-sn-glycero-3-phospho-(1'-sn-glycerol) + CoA [RHEA:35851]
  hexanoyl-CoA + 1-hexadecanoyl-sn-glycero-3-phosphocholine = 1-hexadecanoyl-2-hexanoyl-sn-glycero-3-phosphocholine + CoA [RHEA:37855]
  1-acyl-sn-glycero-3-phospho-(1'-sn-glycerol) + hexadecanoyl-CoA = 1-acyl-2-hexadecanoyl-sn-glycero-3-phospho-(1'-sn-glycerol) + CoA [RHEA:37807]
  a 1-acyl-sn-glycero-3-phosphate + hexadecanoyl-CoA = 1-acyl-2-hexadecanoyl-sn-glycero-3-phosphate + CoA [RHEA:33315]
  octanoyl-CoA + 1-hexadecanoyl-sn-glycero-3-phosphocholine = 1-hexadecanoyl-2-octanoyl-sn-glycero-3-phosphocholine + CoA [RHEA:37859]
  1-O-octadecyl-sn-glycero-3-phosphocholine + hexadecanoyl-CoA = 1-O-octadecyl-2-hexadecanoyl-sn-glycero-3-phosphocholine + CoA [RHEA:37839]
  1-O-hexadecyl-sn-glycero-3-phosphocholine + hexadecanoyl-CoA = 1-O-hexadecyl-2-hexadecanoyl-sn-glycero-3-phosphocholine + CoA [RHEA:37811]
Member: 1-acylglycerophosphocholine O-acyltransferase (EC 2.3.1.23); 1-acylglycerol-3-phosphate O-acyltransferase (EC 2.3.1.51); 1-alkylglycerophosphocholine O-acetyltransferase (EC 2.3.1.67); plasmalogen synthase (EC 2.3.1.25). Genes: LPCAT1 (A0A8C8Z8Y5)
  a 1-acyl-sn-glycero-3-phosphocholine + an acyl-CoA = a 1,2-diacyl-sn-glycero-3-phosphocholine + CoA [RHEA:12937]
  1-hexadecanoyl-sn-glycero-3-phosphocholine + (9Z)-octadecenoyl-CoA = 1-hexadecanoyl-2-(9Z-octadecenoyl)-sn-glycero-3-phosphocholine + CoA [RHEA:35991]
  (9Z,12Z)-octadecadienoyl-CoA + 1-hexadecanoyl-sn-glycero-3-phosphocholine = 1-hexadecanoyl-2-(9Z,12Z-octadecadienoyl)-sn-glycero-3-phosphocholine + CoA [RHEA:35995]
  a 1-acyl-sn-glycero-3-phosphate + an acyl-CoA = a 1,2-diacyl-sn-glycero-3-phosphate + CoA [RHEA:19709]
  a 1-O-alkyl-sn-glycero-3-phosphocholine + acetyl-CoA = a 1-O-alkyl-2-acetyl-sn-glycero-3-phosphocholine + CoA [RHEA:18461]
  1-octadecanoyl-sn-glycero-3-phosphocholine + hexadecanoyl-CoA = 1-octadecanoyl-2-hexadecanoyl-sn-glycero-3-phosphocholine + CoA [RHEA:37527]
  1-hexadecanoyl-sn-glycero-3-phosphocholine + hexadecanoyl-CoA = 1,2-dihexadecanoyl-sn-glycero-3-phosphocholine + CoA [RHEA:35983]
  1-O-hexadecyl-sn-glycero-3-phosphocholine + acetyl-CoA = 1-O-hexadecyl-2-acetyl-sn-glycero-3-phosphocholine + CoA [RHEA:37719]
  1-hexadecanoyl-sn-glycero-3-phosphocholine + acetyl-CoA = 1-hexadecanoyl-2-acetyl-sn-glycero-3-phosphocholine + CoA [RHEA:37703]
  1-tetradecanoyl-sn-glycero-3-phosphocholine + hexadecanoyl-CoA = 1-tetradecanoyl-2-hexadecanoyl-sn-glycero-3-phosphocholine + CoA [RHEA:37655]
  a 1-O-(1Z-alkenyl)-sn-glycero-3-phosphocholine + an acyl-CoA = a 1-O-(1Z-alkenyl)-2-acyl-sn-glycero-3-phosphocholine + CoA [RHEA:10344]
  1-dodecanoyl-sn-glycero-3-phosphocholine + hexadecanoyl-CoA = 1-dodecanoyl-2-hexadecanoyl-sn-glycero-3-phosphocholine + CoA [RHEA:37511]
  dodecanoyl-CoA + 1-hexadecanoyl-sn-glycero-3-phosphocholine = 1-hexadecanoyl-2-dodecanoyl-sn-glycero-3-phosphocholine + CoA [RHEA:37515]
  1-(9Z-octadecenoyl)-sn-glycero-3-phosphocholine + hexadecanoyl-CoA = 1-(9Z-octadecenoyl)-2-hexadecanoyl-sn-glycero-3-phosphocholine + CoA [RHEA:37383]
  (4Z,7Z,10Z,13Z,16Z,19Z)-docosahexaenoyl-CoA + 1-hexadecanoyl-sn-glycero-3-phosphocholine = 1-hexadecanoyl-2-(4Z,7Z,10Z,13Z,16Z,19Z-docosahexaenoyl)-sn-glycero-3-phosphocholine + CoA [RHEA:37475]
  a 1-acyl-sn-glycero-3-phosphocholine + hexadecanoyl-CoA = 1-acyl-2-hexadecanoyl-sn-glycero-3-phosphocholine + CoA [RHEA:37803]
  1-acyl-sn-glycero-3-phospho-(1'-sn-glycerol) + an acyl-CoA = a 1,2-diacyl-sn-glycero-3-phospho-(1'-sn-glycerol) + CoA [RHEA:33203]
  octanoyl-CoA + 1-hexadecanoyl-sn-glycero-3-phosphocholine = 1-hexadecanoyl-2-octanoyl-sn-glycero-3-phosphocholine + CoA [RHEA:37859]
  decanoyl-CoA + 1-hexadecanoyl-sn-glycero-3-phosphocholine = 1-hexadecanoyl-2-decanoyl-sn-glycero-3-phosphocholine + CoA [RHEA:37863]
  a 1-O-(1Z-alkenyl)-sn-glycero-3-phosphocholine + hexadecanoyl-CoA = 1-O-(1Z)-alkenyl-2-hexadecanoyl-sn-glycero-3-phosphocholine + CoA [RHEA:37819]
  1-O-hexadecyl-sn-glycero-3-phosphocholine + hexadecanoyl-CoA = 1-O-hexadecyl-2-hexadecanoyl-sn-glycero-3-phosphocholine + CoA [RHEA:37811]
  tetradecanoyl-CoA + 1-hexadecanoyl-sn-glycero-3-phosphocholine = 1-hexadecanoyl-2-tetradecanoyl-sn-glycero-3-phosphocholine + CoA [RHEA:37867]
  1-O-octadecyl-sn-glycero-3-phosphocholine + hexadecanoyl-CoA = 1-O-octadecyl-2-hexadecanoyl-sn-glycero-3-phosphocholine + CoA [RHEA:37839]
  1-acyl-sn-glycero-3-phospho-(1'-sn-glycerol) + hexadecanoyl-CoA = 1-acyl-2-hexadecanoyl-sn-glycero-3-phospho-(1'-sn-glycerol) + CoA [RHEA:37807]
  a 1-acyl-sn-glycero-3-phosphate + hexadecanoyl-CoA = 1-acyl-2-hexadecanoyl-sn-glycero-3-phosphate + CoA [RHEA:33315]
  1-eicosanoyl-sn-glycero-3-phosphocholine + hexadecanoyl-CoA = 1-eicosanoyl-2-hexadecanoyl-sn-glycero-3-phosphocholine + CoA [RHEA:37843]
  eicosanoyl-CoA + 1-hexadecanoyl-sn-glycero-3-phosphocholine = 1-hexadecanoyl-2-eicosanoyl-sn-glycero-3-phosphocholine + CoA [RHEA:43264]
  1-hexadecanoyl-sn-glycero-3-phospho-(1'-sn-glycerol) + hexadecanoyl-CoA = 1,2-dihexadecanoyl-sn-glycero-3-phospho-(1'-sn-glycerol) + CoA [RHEA:35851]
  hexanoyl-CoA + 1-hexadecanoyl-sn-glycero-3-phosphocholine = 1-hexadecanoyl-2-hexanoyl-sn-glycero-3-phosphocholine + CoA [RHEA:37855]
Member: phosphatidate phosphatase (EC 3.1.3.4); diacylglycerol diphosphate phosphatase (EC 3.6.1.75); 2-lysophosphatidate phosphatase (EC 3.1.3.106). Genes: PLPP1 (A0A8C8ZWA1)
  a 1,2-diacyl-sn-glycero-3-phosphate + H2O = a 1,2-diacyl-sn-glycerol + phosphate [RHEA:27429]
  sphing-4-enine 1-phosphate + H2O = sphing-4-enine + phosphate [RHEA:27518]
  an N-acylsphing-4-enine 1-phosphate + H2O = an N-acylsphing-4-enine + phosphate [RHEA:33743]
  1,2-di-(9Z-octadecenoyl)-sn-glycero-3-phosphate + H2O = 1,2-di-(9Z-octadecenoyl)-sn-glycerol + phosphate [RHEA:43244]
  (9Z)-octadecenoyl-sn-glycero-3-phosphate + H2O = (9Z-octadecenoyl)-glycerol + phosphate [RHEA:50884]
  a monoacyl-sn-glycero-3-phosphate + H2O = a monoacylglycerol + phosphate [RHEA:46736]
  1,2-dihexadecanoyl-sn-glycero-3-phosphate + H2O = 1,2-dihexadecanoyl-sn-glycerol + phosphate [RHEA:43236]
  N-(octanoyl)-sphing-4-enine-1-phosphate + H2O = N-octanoylsphing-4-enine + phosphate [RHEA:62040]
  N-(9Z-octadecenoyl)-ethanolamine phosphate + H2O = N-(9Z-octadecenoyl) ethanolamine + phosphate [RHEA:62160]
  1-(9Z-octadecenoyl)-sn-glycero-3-phosphate + H2O = 1-(9Z-octadecenoyl)-sn-glycerol + phosphate [RHEA:39835]
  a 1,2-diacyl-sn-glycerol 3-diphosphate + H2O = a 1,2-diacyl-sn-glycero-3-phosphate + phosphate + H(+) [RHEA:27449]
  a 1-acyl-sn-glycero-3-phosphate + H2O = a 1-acyl-sn-glycerol + phosphate [RHEA:33155]
  1-hexadecanoyl-2-(9Z-octadecenoyl)-sn-glycero-3-phosphate + H2O = 1-hexadecanoyl-2-(9Z-octadecenoyl)-sn-glycerol + phosphate [RHEA:41255]
Member: phosphatidate phosphatase (EC 3.1.3.4); diacylglycerol diphosphate phosphatase (EC 3.6.1.75). Genes: PLPP4 (A0A8C8Z8A7), PLPP5 (A0A8C8ZQA9)
  a 1,2-diacyl-sn-glycero-3-phosphate + H2O = a 1,2-diacyl-sn-glycerol + phosphate [RHEA:27429]
  1-(9Z-octadecenoyl)-sn-glycero-3-phosphate + H2O = 1-(9Z-octadecenoyl)-sn-glycerol + phosphate [RHEA:39835]
  a 1,2-diacyl-sn-glycerol 3-diphosphate + H2O = a 1,2-diacyl-sn-glycero-3-phosphate + phosphate + H(+) [RHEA:27449]
  1,2-dioctanoyl-sn-glycero-3-diphosphate + H2O = 1,2-dioctanoyl-sn-glycero-3-phosphate + phosphate + H(+) [RHEA:42856]
  1,2-dioctanoyl-sn-glycero-3-phosphate + H2O = 1,2-dioctanoyl-sn-glycerol + phosphate [RHEA:42860]
Member: phosphatidate phosphatase (EC 3.1.3.4); diacylglycerol diphosphate phosphatase (EC 3.6.1.75); 2-lysophosphatidate phosphatase (EC 3.1.3.106). Genes: PLPP1 (A0A8C9A1L9)
  a 1,2-diacyl-sn-glycero-3-phosphate + H2O = a 1,2-diacyl-sn-glycerol + phosphate [RHEA:27429]
  1,2-dihexadecanoyl-sn-glycero-3-phosphate + H2O = 1,2-dihexadecanoyl-sn-glycerol + phosphate [RHEA:43236]
  (9Z)-octadecenoyl-sn-glycero-3-phosphate + H2O = (9Z-octadecenoyl)-glycerol + phosphate [RHEA:50884]
  a monoacyl-sn-glycero-3-phosphate + H2O = a monoacylglycerol + phosphate [RHEA:46736]
  N-(9Z-octadecenoyl)-ethanolamine phosphate + H2O = N-(9Z-octadecenoyl) ethanolamine + phosphate [RHEA:62160]
  an N-acylsphing-4-enine 1-phosphate + H2O = an N-acylsphing-4-enine + phosphate [RHEA:33743]
  N-(octanoyl)-sphing-4-enine-1-phosphate + H2O = N-octanoylsphing-4-enine + phosphate [RHEA:62040]
  1,2-di-(9Z-octadecenoyl)-sn-glycero-3-phosphate + H2O = 1,2-di-(9Z-octadecenoyl)-sn-glycerol + phosphate [RHEA:43244]
  sphing-4-enine 1-phosphate + H2O = sphing-4-enine + phosphate [RHEA:27518]
  a 1,2-diacyl-sn-glycerol 3-diphosphate + H2O = a 1,2-diacyl-sn-glycero-3-phosphate + phosphate + H(+) [RHEA:27449]
  1-(9Z-octadecenoyl)-sn-glycero-3-phosphate + H2O = 1-(9Z-octadecenoyl)-sn-glycerol + phosphate [RHEA:39835]
  1-hexadecanoyl-2-(9Z-octadecenoyl)-sn-glycero-3-phosphate + H2O = 1-hexadecanoyl-2-(9Z-octadecenoyl)-sn-glycerol + phosphate [RHEA:41255]
  a 1-acyl-sn-glycero-3-phosphate + H2O = a 1-acyl-sn-glycerol + phosphate [RHEA:33155]
Other members. Genes: PLPP5 (A0A8C8ZGQ5)

Pathway: phospholipid metabolism (lipid metabolism) in Prolemur simus.
